Acetyl-CoA biosynthesis in [Haemophilus] ducreyi 35000HP

Class: Metabolic intermediate biosynthesis. Proteins placed by automatic annotation (unreviewed entries).

Sub-pathway: acetyl-CoA from acetate
Step 2 of 2: phosphate acetyltransferase (EC 2.3.1.8). Genes: pta (HD_1457, Q7VLI4)
  acetyl-CoA + phosphate = acetyl phosphate + CoA [RHEA:19521]
